Pyridoxine 5'-phosphate biosynthesis in Diaphorobacter ruginosibacter

Class: Cofactor biosynthesis. Proteins placed by automatic annotation (unreviewed entries).

Sub-pathway: pyridoxine 5'-phosphate from D-erythrose 4-phosphate
Step 3 of 5: phosphoserine transaminase (EC 2.6.1.52). Genes: serC (H9K76_12985, A0A7G9RIZ1)
  O-phospho-L-serine + 2-oxoglutarate = 3-phosphooxypyruvate + L-glutamate [RHEA:14329]
  4-(phosphooxy)-L-threonine + 2-oxoglutarate = (R)-3-hydroxy-2-oxo-4-phosphooxybutanoate + L-glutamate [RHEA:16573]
Step 5 of 5: pyridoxine 5'-phosphate synthase (EC 2.6.99.2). Genes: pdxJ (H9K76_17430, A0A7G9RL42)
  3-amino-2-oxopropyl phosphate + 1-deoxy-D-xylulose 5-phosphate = pyridoxine 5'-phosphate + phosphate + 2 H2O + H(+) [RHEA:15265]
